Pathway: Butanoate metabolism - Salmonella sp. SSDFZ69
KEGG pathway salz00650
Organism: Salmonella sp. SSDFZ69 (Prokaryotes > Bacteria > Enterobacteria > Salmonella)
Derived from the reference map by orthology, which does not show that the pathway is active here.
Class: Metabolism > Carbohydrate metabolism

[GABA (gamma-Aminobutyrate) shunt (module M00027, partly present)]
Step 1: L-Glutamate => 4-Aminobutanoate. Reaction R00261. No gene is listed for this step.
Step 2: 4-Aminobutanoate <=> Succinate semialdehyde. 4-Aminobutanoate + 2-Oxoglutarate <=> Succinate semialdehyde + L-Glutamate (R01648, EC 2.6.1.19). Catalysed by 4-aminobutyrate aminotransferase / (S)-3-amino-2-methylpropionate transaminase / 5-aminovalerate transaminase: EOS98_05585.
Step 3: Succinate semialdehyde => Succinate. Succinate semialdehyde + NAD+ + H2O <=> Succinate + NADH + H+ (R00713, EC 1.2.1.16, 1.2.1.24). Catalysed by succinate-semialdehyde dehydrogenase / glutarate-semialdehyde dehydrogenase: EOS98_05590, EOS98_19595; succinate-semialdehyde dehydrogenase: EOS98_11810. Alternatively: Succinate semialdehyde + NADP+ + H2O <=> Succinate + NADPH + H+ (R00714, EC 1.2.1.16, 1.2.1.79). Catalysed by succinate-semialdehyde dehydrogenase / glutarate-semialdehyde dehydrogenase: EOS98_05590, EOS98_19595; succinate-semialdehyde dehydrogenase: EOS98_11810.

[Further reactions]
- Acetyl-CoA <=> Acetoacetyl-CoA. 2 Acetyl-CoA <=> CoA + Acetoacetyl-CoA (R00238, EC 2.3.1.9). Catalysed by acetyl-CoA C-acetyltransferase: EOS98_04315.
- Acetoacetyl-CoA <=> Acetoacetate. Acetoacetyl-CoA + Acetate <=> Acetoacetate + Acetyl-CoA (R01359, EC 2.8.3.8). Catalysed by acetate CoA-transferase: EOS98_12685.
- Succinate <=> Fumarate. Quinone + Succinate <=> Hydroquinone + Fumarate (R02164, EC 1.3.5.1). Catalysed by succinate dehydrogenase flavoprotein subunit: EOS98_15510; succinate dehydrogenase iron-sulfur subunit: EOS98_15505; succinate dehydrogenase cytochrome b subunit: EOS98_15520; succinate dehydrogenase membrane anchor subunit: EOS98_15515; succinate dehydrogenase flavoprotein subunit: EOS98_20525; succinate dehydrogenase iron-sulfur subunit: EOS98_20530; succinate dehydrogenase subunit C: frdC (EOS98_20535); succinate dehydrogenase subunit D: frdD (EOS98_20540).
- Pyruvate => Acetyl-CoA. Acetyl-CoA + Formate <=> CoA + Pyruvate (R00212, EC 2.3.1.54). Catalysed by formate C-acetyltransferase: pflB (EOS98_03085), pflB (EOS98_14505).
- Pyruvate => (S)-2-Acetolactate. (S)-2-Acetolactate + CO2 <=> 2 Pyruvate (R00226, EC 2.2.1.6). Catalysed by acetolactate synthase I/II/III large subunit: ilvB (EOS98_00215), ilvI (EOS98_18650), EOS98_22840; acetolactate synthase I/III small subunit: ilvN (EOS98_00220), ilvN (EOS98_18645); acetolactate synthase II small subunit: ilvM (EOS98_22835).
- Pyruvate => Acetyl-CoA. 2 Reduced ferredoxin + Acetyl-CoA + CO2 + 2 H+ <=> 2 Oxidized ferredoxin + Pyruvate + CoA (R01196, EC 1.2.7.1). Catalysed by pyruvate-ferredoxin/flavodoxin oxidoreductase: nifJ (EOS98_11100).
- Butanal => Butanoyl-CoA. Butanal + CoA + NAD+ <=> Butanoyl-CoA + NADH + H+ (R01172, EC 1.2.1.10). Catalysed by acetaldehyde dehydrogenase / alcohol dehydrogenase: EOS98_10500, EOS98_15045.
- Butanoyl-CoA <=> Butanoic acid. Butanoyl-CoA + Acetate <=> Butanoic acid + Acetyl-CoA (R01179, EC 2.8.3.8). Catalysed by acetate CoA-transferase: EOS98_12685.
- Crotonoyl-CoA <=> (S)-3-Hydroxybutanoyl-CoA. (S)-3-Hydroxybutanoyl-CoA <=> Crotonoyl-CoA + H2O (R03026, EC 4.2.1.17). Catalysed by 3-hydroxyacyl-CoA dehydrogenase / enoyl-CoA hydratase / 3-hydroxybutyryl-CoA epimerase: fadJ (EOS98_07070); 3-hydroxyacyl-CoA dehydrogenase / enoyl-CoA hydratase / 3-hydroxybutyryl-CoA epimerase / enoyl-CoA isomerase: fadB (EOS98_22415).
- (S)-3-Hydroxybutanoyl-CoA <=> Acetoacetyl-CoA. (S)-3-Hydroxybutanoyl-CoA + NAD+ <=> Acetoacetyl-CoA + NADH + H+ (R01975, EC 1.1.1.35). Catalysed by 3-hydroxyacyl-CoA dehydrogenase / enoyl-CoA hydratase / 3-hydroxybutyryl-CoA epimerase: fadJ; 3-hydroxyacyl-CoA dehydrogenase / enoyl-CoA hydratase / 3-hydroxybutyryl-CoA epimerase / enoyl-CoA isomerase: fadB.
- (S)-3-Hydroxybutanoyl-CoA <=> (R)-3-Hydroxybutanoyl-CoA (R03276, EC 5.1.2.3). Catalysed by 3-hydroxyacyl-CoA dehydrogenase / enoyl-CoA hydratase / 3-hydroxybutyryl-CoA epimerase: fadJ; 3-hydroxyacyl-CoA dehydrogenase / enoyl-CoA hydratase / 3-hydroxybutyryl-CoA epimerase / enoyl-CoA isomerase: fadB.
- 4-Hydroxybutanoic acid <=> Succinate semialdehyde. 4-Hydroxybutanoic acid + NAD+ <=> Succinate semialdehyde + NADH + H+ (R01644, EC 1.1.1.61). Catalysed by 4-hydroxybutyrate dehydrogenase / sulfolactaldehyde 3-reductase: EOS98_22210.
- Glutaconyl-1-CoA => Crotonoyl-CoA. Glutaconyl-1-CoA <=> Crotonoyl-CoA + CO2 (R03028, EC 1.3.8.6, 7.2.4.5). Catalysed by carboxybiotin decarboxylase: EOS98_02530, EOS98_15335, EOS98_18970.

[Compounds on the reference map, across all species]
Pyruvate; Acetyl-CoA; L-Glutamate; 2-Oxoglutarate; Succinate; Succinyl-CoA; Fumarate; Methanol; Butanoyl-CoA; Acetoacetate; Acetone; Succinate semialdehyde; Butanoic acid; Acetoacetyl-CoA; 4-Aminobutanoate; (S)-3-Hydroxy-3-methylglutaryl-CoA; (R)-Malate; Diacetyl; (R)-Acetoin; Crotonoyl-CoA; 4-Hydroxybutanoic acid; (R)-3-Hydroxybutanoate; (S)-3-Hydroxybutanoyl-CoA; Maleic acid; Butanal; (S)-Acetoin; Propan-2-ol; Vinylacetyl-CoA; Glutaconyl-1-CoA; Butanoylphosphate; 2-Hydroxyglutarate; (R,R)-Butane-2,3-diol; (S,S)-Butane-2,3-diol; 2-Hydroxyglutaryl-CoA; (R)-3-Hydroxybutanoyl-CoA; (R)-3-((R)-3-Hydroxybutanoyloxy)butanoate; (S)-2-Acetolactate; 1-Butanol; Poly-beta-hydroxybutyrate; 3-Butynoate; 3-Butyn-1-al; 3-Butyn-1-ol; 4-Hydroxybutyryl-CoA; Methyl acetate; meso-2,3-Butanediol; Propane; Butane

[Related pathways]
- Glycolysis / Gluconeogenesis; Citrate cycle (TCA cycle); Alanine, aspartate and glutamate metabolism; Arginine and proline metabolism; Pyruvate metabolism; Vitamin B6 metabolism
